Fatty acid degradation - Streptomyces armeniacus
KEGG pathway sarm00071
Organism: Streptomyces armeniacus (Prokaryotes > Bacteria > Actinomycetota > Streptomyces)
Projected from a reference pathway through KEGG orthologs, so not all of it need apply to this organism.
Class: Metabolism > Lipid metabolism

## beta-Oxidation (module M00087, complete in this genome)
(1) Palmitoyl-CoA => trans-Hexadec-2-enoyl-CoA. Palmitoyl-CoA + FAD <=> trans-Hexadec-2-enoyl-CoA + FADH2 (R01279, EC 1.3.8.7, 1.3.8.8). Catalysed by acyl-CoA dehydrogenase: DVA86_07135, DVA86_16595, DVA86_22250; long-chain-acyl-CoA dehydrogenase: DVA86_07095, DVA86_07835, DVA86_12020.
(2) trans-Hexadec-2-enoyl-CoA <=> (S)-3-Hydroxyhexadecanoyl-CoA. (S)-3-Hydroxyhexadecanoyl-CoA <=> trans-Hexadec-2-enoyl-CoA + H2O (R04738, EC 4.2.1.17). Catalysed by enoyl-CoA hydratase: DVA86_07125, DVA86_07155, DVA86_16875; 3-hydroxyacyl-CoA dehydrogenase / enoyl-CoA hydratase / 3-hydroxybutyryl-CoA epimerase: DVA86_07845.
(3) (S)-3-Hydroxyhexadecanoyl-CoA <=> 3-Oxopalmitoyl-CoA. (S)-3-Hydroxyhexadecanoyl-CoA + NAD+ <=> 3-Oxopalmitoyl-CoA + NADH + H+ (R04737, EC 1.1.1.35). Catalysed by 3-hydroxyacyl-CoA dehydrogenase / enoyl-CoA hydratase / 3-hydroxybutyryl-CoA epimerase: DVA86_07845.
(4) 3-Oxopalmitoyl-CoA <=> Tetradecanoyl-CoA + Acetyl-CoA. Tetradecanoyl-CoA + Acetyl-CoA <=> CoA + 3-Oxopalmitoyl-CoA (R03991, EC 2.3.1.16). Catalysed by acetyl-CoA acyltransferase: DVA86_07225, DVA86_09730, DVA86_24125.
(5) Tetradecanoyl-CoA => trans-Tetradec-2-enoyl-CoA. Tetradecanoyl-CoA + FAD <=> trans-Tetradec-2-enoyl-CoA + FADH2 (R03990, EC 1.3.8.7, 1.3.8.8). Catalysed by acyl-CoA dehydrogenase: DVA86_07135, DVA86_16595, DVA86_22250; long-chain-acyl-CoA dehydrogenase: DVA86_07095, DVA86_07835, DVA86_12020.
(6) trans-Tetradec-2-enoyl-CoA <=> (S)-3-Hydroxytetradecanoyl-CoA. (S)-3-Hydroxytetradecanoyl-CoA <=> trans-Tetradec-2-enoyl-CoA + H2O (R04740, EC 4.2.1.17). Catalysed by enoyl-CoA hydratase: DVA86_07125, DVA86_07155, DVA86_16875; 3-hydroxyacyl-CoA dehydrogenase / enoyl-CoA hydratase / 3-hydroxybutyryl-CoA epimerase: DVA86_07845.
(7) (S)-3-Hydroxytetradecanoyl-CoA <=> 3-Oxotetradecanoyl-CoA. (S)-3-Hydroxytetradecanoyl-CoA + NAD+ <=> 3-Oxotetradecanoyl-CoA + NADH (R04739, EC 1.1.1.35). Catalysed by 3-hydroxyacyl-CoA dehydrogenase / enoyl-CoA hydratase / 3-hydroxybutyryl-CoA epimerase: DVA86_07845.
(8) 3-Oxotetradecanoyl-CoA <=> Lauroyl-CoA + Acetyl-CoA. Lauroyl-CoA + Acetyl-CoA <=> CoA + 3-Oxotetradecanoyl-CoA (R03858, EC 2.3.1.16). Catalysed by acetyl-CoA acyltransferase: DVA86_07225, DVA86_09730, DVA86_24125.
(9) Lauroyl-CoA => 2-trans-Dodecenoyl-CoA. Lauroyl-CoA + FAD <=> 2-trans-Dodecenoyl-CoA + FADH2 (R03857, EC 1.3.8.7, 1.3.8.8). Catalysed by acyl-CoA dehydrogenase: DVA86_07135, DVA86_16595, DVA86_22250; long-chain-acyl-CoA dehydrogenase: DVA86_07095, DVA86_07835, DVA86_12020.
(10) 2-trans-Dodecenoyl-CoA <=> (S)-3-Hydroxydodecanoyl-CoA. (S)-3-Hydroxydodecanoyl-CoA <=> 2-trans-Dodecenoyl-CoA + H2O (R04170, EC 4.2.1.17). Catalysed by enoyl-CoA hydratase: DVA86_07125, DVA86_07155, DVA86_16875; 3-hydroxyacyl-CoA dehydrogenase / enoyl-CoA hydratase / 3-hydroxybutyryl-CoA epimerase: DVA86_07845.
(11) (S)-3-Hydroxydodecanoyl-CoA <=> 3-Oxododecanoyl-CoA. (S)-3-Hydroxydodecanoyl-CoA + NAD+ <=> 3-Oxododecanoyl-CoA + NADH + H+ (R04741, EC 1.1.1.35). Catalysed by 3-hydroxyacyl-CoA dehydrogenase / enoyl-CoA hydratase / 3-hydroxybutyryl-CoA epimerase: DVA86_07845.
(12) 3-Oxododecanoyl-CoA <=> Decanoyl-CoA + Acetyl-CoA. Decanoyl-CoA + Acetyl-CoA <=> CoA + 3-Oxododecanoyl-CoA (R04742, EC 2.3.1.16). Catalysed by acetyl-CoA acyltransferase: DVA86_07225, DVA86_09730, DVA86_24125.
(13) Decanoyl-CoA => trans-Dec-2-enoyl-CoA. Decanoyl-CoA + FAD <=> trans-Dec-2-enoyl-CoA + FADH2 (R04754, EC 1.3.8.7, 1.3.8.8). Catalysed by acyl-CoA dehydrogenase: DVA86_07135, DVA86_16595, DVA86_22250; long-chain-acyl-CoA dehydrogenase: DVA86_07095, DVA86_07835, DVA86_12020.
(14) trans-Dec-2-enoyl-CoA <=> (S)-Hydroxydecanoyl-CoA. (S)-Hydroxydecanoyl-CoA <=> trans-Dec-2-enoyl-CoA + H2O (R04744, EC 4.2.1.17). Catalysed by enoyl-CoA hydratase: DVA86_07125, DVA86_07155, DVA86_16875; 3-hydroxyacyl-CoA dehydrogenase / enoyl-CoA hydratase / 3-hydroxybutyryl-CoA epimerase: DVA86_07845.
(15) (S)-Hydroxydecanoyl-CoA <=> 3-Oxodecanoyl-CoA. Reaction R04743. No gene is listed for this step.
(16) 3-Oxodecanoyl-CoA <=> Octanoyl-CoA + Acetyl-CoA. Octanoyl-CoA + Acetyl-CoA <=> CoA + 3-Oxodecanoyl-CoA (R03778, EC 2.3.1.16). Catalysed by acetyl-CoA acyltransferase: DVA86_07225, DVA86_09730, DVA86_24125.
(17) Octanoyl-CoA => trans-Oct-2-enoyl-CoA. Octanoyl-CoA + FAD <=> trans-Oct-2-enoyl-CoA + FADH2 (R03777, EC 1.3.8.7, 1.3.8.8). Catalysed by acyl-CoA dehydrogenase: DVA86_07135, DVA86_16595, DVA86_22250; long-chain-acyl-CoA dehydrogenase: DVA86_07095, DVA86_07835, DVA86_12020.
(18) trans-Oct-2-enoyl-CoA <=> (S)-3-Hydroxyoctanoyl-CoA. (S)-3-Hydroxyoctanoyl-CoA <=> trans-Oct-2-enoyl-CoA + H2O (R04746, EC 4.2.1.17). Catalysed by enoyl-CoA hydratase: DVA86_07125, DVA86_07155, DVA86_16875; 3-hydroxyacyl-CoA dehydrogenase / enoyl-CoA hydratase / 3-hydroxybutyryl-CoA epimerase: DVA86_07845.
(19) (S)-3-Hydroxyoctanoyl-CoA <=> 3-Oxooctanoyl-CoA. (S)-3-Hydroxyoctanoyl-CoA + NAD+ <=> 3-Oxooctanoyl-CoA + NADH + H+ (R04745, EC 1.1.1.35). Catalysed by 3-hydroxyacyl-CoA dehydrogenase / enoyl-CoA hydratase / 3-hydroxybutyryl-CoA epimerase: DVA86_07845.
(20) 3-Oxooctanoyl-CoA <=> Hexanoyl-CoA + Acetyl-CoA. Hexanoyl-CoA + Acetyl-CoA <=> CoA + 3-Oxooctanoyl-CoA (R04747, EC 2.3.1.16). Catalysed by acetyl-CoA acyltransferase: DVA86_07225, DVA86_09730, DVA86_24125.
(21) Hexanoyl-CoA => trans-Hex-2-enoyl-CoA. Hexanoyl-CoA + FAD <=> trans-Hex-2-enoyl-CoA + FADH2 (R04751, EC 1.3.8.7, 1.3.8.8). Catalysed by acyl-CoA dehydrogenase: DVA86_07135, DVA86_16595, DVA86_22250; long-chain-acyl-CoA dehydrogenase: DVA86_07095, DVA86_07835, DVA86_12020.
(22) trans-Hex-2-enoyl-CoA <=> (S)-Hydroxyhexanoyl-CoA. (S)-Hydroxyhexanoyl-CoA <=> trans-Hex-2-enoyl-CoA + H2O (R04749, EC 4.2.1.17). Catalysed by enoyl-CoA hydratase: DVA86_07125, DVA86_07155, DVA86_16875; 3-hydroxyacyl-CoA dehydrogenase / enoyl-CoA hydratase / 3-hydroxybutyryl-CoA epimerase: DVA86_07845.
(23) (S)-Hydroxyhexanoyl-CoA <=> 3-Oxohexanoyl-CoA. (S)-Hydroxyhexanoyl-CoA + NAD+ <=> 3-Oxohexanoyl-CoA + NADH + H+ (R04748, EC 1.1.1.35). Catalysed by 3-hydroxyacyl-CoA dehydrogenase / enoyl-CoA hydratase / 3-hydroxybutyryl-CoA epimerase: DVA86_07845.
(24) 3-Oxohexanoyl-CoA <=> Butanoyl-CoA + Acetyl-CoA. Acetyl-CoA + Butanoyl-CoA <=> CoA + 3-Oxohexanoyl-CoA (R01177, EC 2.3.1.16, 2.3.1.9). Catalysed by acetyl-CoA C-acetyltransferase: DVA86_07840, DVA86_10785, DVA86_20865, DVA86_24220; acetyl-CoA acyltransferase: DVA86_07225, DVA86_09730, DVA86_24125.
(25) Butanoyl-CoA => Crotonoyl-CoA. Butanoyl-CoA + FAD <=> FADH2 + Crotonoyl-CoA (R01175, EC 1.3.8.7). Catalysed by acyl-CoA dehydrogenase: DVA86_07135, DVA86_16595, DVA86_22250.
(26) Crotonoyl-CoA <=> (S)-3-Hydroxybutanoyl-CoA. (S)-3-Hydroxybutanoyl-CoA <=> Crotonoyl-CoA + H2O (R03026, EC 4.2.1.17). Catalysed by enoyl-CoA hydratase: DVA86_07125, DVA86_07155, DVA86_16875; 3-hydroxyacyl-CoA dehydrogenase / enoyl-CoA hydratase / 3-hydroxybutyryl-CoA epimerase: DVA86_07845.
(27) (S)-3-Hydroxybutanoyl-CoA <=> Acetoacetyl-CoA. (S)-3-Hydroxybutanoyl-CoA + NAD+ <=> Acetoacetyl-CoA + NADH + H+ (R01975, EC 1.1.1.35). Catalysed by 3-hydroxyacyl-CoA dehydrogenase / enoyl-CoA hydratase / 3-hydroxybutyryl-CoA epimerase: DVA86_07845.
(28) Acetoacetyl-CoA <=> Acetyl-CoA. 2 Acetyl-CoA <=> CoA + Acetoacetyl-CoA (R00238, EC 2.3.1.16, 2.3.1.9). Catalysed by acetyl-CoA C-acetyltransferase: DVA86_07840, DVA86_10785, DVA86_20865, DVA86_24220; acetyl-CoA acyltransferase: DVA86_07225, DVA86_09730, DVA86_24125.

## Further reactions
  Hexadecanoic acid <=> Palmitoyl-CoA. ATP + Hexadecanoic acid + CoA <=> AMP + Palmitoyl-CoA + Diphosphate (R01280, EC 6.2.1.3). Catalysed by long-chain-fatty-acid---CoA ligase: DVA86_00915, DVA86_08130, DVA86_10780, DVA86_12460, DVA86_14490.
  (S)-3-Hydroxybutanoyl-CoA <=> (R)-3-Hydroxybutanoyl-CoA (R03276, EC 5.1.2.3). Catalysed by 3-hydroxyacyl-CoA dehydrogenase / enoyl-CoA hydratase / 3-hydroxybutyryl-CoA epimerase: DVA86_07845.
  Glutaryl-CoA => Crotonoyl-CoA. Glutaryl-CoA + FAD <=> FADH2 + Crotonoyl-CoA + CO2 (R02487, EC 1.3.8.6). Catalysed by glutaryl-CoA dehydrogenase: DVA86_04240.
  Primary alcohol <=> Aldehyde. Primary alcohol + NAD+ <=> Aldehyde + NADH + H+ (R00623, EC 1.1.1.1). Catalysed by alcohol dehydrogenase, propanol-preferring: DVA86_02025.
  Aldehyde <=> Fatty acid. Aldehyde + NAD+ + H2O <=> Fatty acid + NADH + H+ (R00631, EC 1.2.1.3). Catalysed by aldehyde dehydrogenase (NAD+): DVA86_08720, DVA86_13995, DVA86_15615, DVA86_16525, DVA86_18505.
  Oxidized rubredoxin => Reduced rubredoxin. 2 Reduced rubredoxin + NAD+ + H+ <=> 2 Oxidized rubredoxin + NADH (R02000, EC 1.18.1.3). Catalysed by 3-phenylpropionate/trans-cinnamate dioxygenase ferredoxin reductase component: DVA86_08195, DVA86_21045.

## Modules complete in this genome
  beta-Oxidation, acyl-CoA synthesis (M00086)
  beta-Oxidation (M00087)
